# beta-Alanine metabolism - Citrus sinensis (Valencia orange)
KEGG pathway cit00410
Organism: Citrus sinensis (Valencia orange) (Eukaryotes > Plants > Eudicots > Rue family)
Derived from the reference map by orthology, which does not show that the pathway is active here.
Class: Metabolism > Metabolism of other amino acids

Pyrimidine degradation, uracil => beta-alanine, thymine => 3-aminoisobutanoate (module M00046, complete in this genome)
1) Uracil <=> 5,6-Dihydrouracil. 5,6-Dihydrouracil + NADP+ <=> Uracil + NADPH + H+ (R00978, EC 1.3.1.2). Catalysed by dihydropyrimidine dehydrogenase (NADP+): 102610369.
2) 5,6-Dihydrouracil <=> 3-Ureidopropionate. 5,6-Dihydrouracil + H2O <=> 3-Ureidopropionate (R02269, EC 3.5.2.2). Catalysed by dihydropyrimidinase: 102627040.
3) 3-Ureidopropionate <=> beta-Alanine. 3-Ureidopropionate + H2O <=> beta-Alanine + CO2 + Ammonia (R00905, EC 3.5.1.6). Catalysed by beta-ureidopropionase: 102630132.
4) New starting compound: Thymine => (R)-5,6-Dihydrothymine. (R)-5,6-Dihydrothymine + NADP+ <=> Thymine + NADPH + H+ (R01415, EC 1.3.1.2). Catalysed by dihydropyrimidine dehydrogenase (NADP+): 102610369.
5) (R)-5,6-Dihydrothymine => (R)-3-Ureidoisobutyrate. (R)-5,6-Dihydrothymine + H2O <=> (R)-3-Ureidoisobutyrate (R03055, EC 3.5.2.2). Catalysed by dihydropyrimidinase: 102627040.
6) (R)-3-Ureidoisobutyrate => (R)-3-Amino-2-methylpropanoate. (R)-3-Ureidoisobutyrate + H2O <=> (R)-3-Amino-2-methylpropanoate + CO2 + Ammonia (R04666, EC 3.5.1.6). Catalysed by beta-ureidopropionase: 102630132.

Malonate semialdehyde pathway, propanoyl-CoA => acetyl-CoA (module M00013, partly present)
1) Propanoyl-CoA <=> Propenoyl-CoA. Propanoyl-CoA + Oxygen <=> Propenoyl-CoA + Hydrogen peroxide (R12356, EC 1.3.3.6). Catalysed by acyl-CoA oxidase: 102613088, 102613384, 102613688, 102615515, 102619168, 102619982.
2) Propenoyl-CoA <=> 3-Hydroxypropionyl-CoA. 3-Hydroxypropionyl-CoA <=> Propenoyl-CoA + H2O (R03045, EC 4.2.1.17). Catalysed by enoyl-CoA hydratase: 102617029.
3) 3-Hydroxypropionyl-CoA <=> 3-Hydroxypropanoate. 3-Hydroxypropanoate + CoA <=> 3-Hydroxypropionyl-CoA + H2O (R03158, EC 3.1.2.4). Catalysed by 3-hydroxyisobutyryl-CoA hydrolase: 102615167, 102617485, 102617592, 102625612, 102626887, 102629112, 102629199.
4) 3-Hydroxypropanoate <=> 3-Oxopropanoate. 3-Hydroxypropanoate + NAD+ <=> 3-Oxopropanoate + NADH + H+ (R01608, EC 1.1.1.59). Catalysed by 3-hydroxyisobutyrate/3-hydroxypropionate dehydrogenase: 102613224.
5) 3-Oxopropanoate => Acetyl-CoA. 3-Oxopropanoate + CoA + NAD+ <=> Acetyl-CoA + CO2 + NADH + H+ (R00705, EC 1.2.1.18, 1.2.1.27). Catalysed by malonate-semialdehyde dehydrogenase (acetylating) / methylmalonate-semialdehyde dehydrogenase: 102618946, 102627595, 102628940. Alternatively: 3-Oxopropanoate + CoA + NADP+ <=> Acetyl-CoA + CO2 + NADPH + H+ (R00706, EC 1.2.1.18). Catalysed by malonate-semialdehyde dehydrogenase (acetylating) / methylmalonate-semialdehyde dehydrogenase: 102618946, 102627595, 102628940.

Further reactions
- beta-Alanine => Pantothenate. ATP + (R)-Pantoate + beta-Alanine <=> AMP + Diphosphate + Pantothenate (R02473, EC 6.3.2.1). Catalysed by pantoate--beta-alanine ligase: 102623556.
- L-Aspartate => beta-Alanine. L-Aspartate <=> beta-Alanine + CO2 (R00489, EC 4.1.1.15). Catalysed by glutamate decarboxylase: 102611084, 102612842.
- Malonyl-CoA => Acetyl-CoA. Malonyl-CoA <=> Acetyl-CoA + CO2 (R00233, EC 4.1.1.9). Catalysed by malonyl-CoA decarboxylase: 102616729.
- Spermine => Spermidine + 3-Aminopropanal. Spermine + Oxygen + H2O <=> Spermidine + 3-Aminopropanal + Hydrogen peroxide (R09076, EC 1.5.3.16, 1.5.3.17). Catalysed by spermine oxidase: 102609290; polyamine oxidase: 102606898, 102616414, 102628850; polyamine oxidase: 102624788, 102627867.
- 3-Aminopropanal => beta-Alanine. 3-Aminopropanal + NAD+ + H2O <=> beta-Alanine + NADH + H+ (R00904, EC 1.2.1.3). Catalysed by aldehyde dehydrogenase (NAD+): 102608060, 102611460, 102613074, 102615535, 102620499, 102624275, 102627492; aldehyde dehydrogenase family 7 member A1: 102620491.
- Spermidine => 1,3-Diaminopropane + 4-Aminobutyraldehyde. Spermidine + Oxygen + H2O <=> 1,3-Diaminopropane + 4-Aminobutyraldehyde + Hydrogen peroxide (R01914, EC 1.5.3.14). Catalysed by polyamine oxidase: 102606898, 102616414, 102628850.
- 4-Aminobutyraldehyde => 4-Aminobutanoate. 4-Aminobutyraldehyde + NAD+ + H2O <=> 4-Aminobutanoate + NADH + H+ (R02549, EC 1.2.1.3). Catalysed by aldehyde dehydrogenase (NAD+): 102608060, 102611460, 102613074, 102615535, 102620499, 102624275, 102627492; aldehyde dehydrogenase family 7 member A1: 102620491.
- 1,3-Diaminopropane => 3-Aminopropanal. 1,3-Diaminopropane + Oxygen + H2O <=> 3-Aminopropanal + Ammonia + Hydrogen peroxide (R03139, EC 1.4.3.21). Catalysed by primary-amine oxidase: 102610710, 102611727, 102618241, 102623979, 102624545, 102625302, 102628236.
- Spermidine => 3-Aminopropanal. Spermidine + Oxygen + H2O <=> Putrescine + 3-Aminopropanal + Hydrogen peroxide (R09077, EC 1.5.3.17). Catalysed by polyamine oxidase: 102624788, 102627867.

Compounds on the reference map, across all species
Acetyl-CoA; L-Aspartate; Malonyl-CoA; beta-Alanine; Propanoyl-CoA; Uracil; L-Histidine; 3-Oxopropanoate; Spermidine; 4-Aminobutanoate; Malonate; Carnosine; 5,6-Dihydrouracil; 4-Aminobutyraldehyde; Spermine; Propynoate; Pantothenate; Propenoyl-CoA; 1,3-Diaminopropane; 3-Hydroxypropanoate; N-Acetyl-beta-alanine; beta-Alanyl-N(pi)-methyl-L-histidine; beta-Alanyl-CoA; 3-Ureidopropionate; D-4'-Phosphopantothenate; Quinolinate; beta-Alanyl-L-arginine; beta-Alanyl-L-lysine; 3-Aminopropanal; 3-Hydroxypropionyl-CoA; beta-Nitropropanoate; 3-Aminopropiononitrile

Modules complete in this genome
- Pyrimidine degradation, uracil => beta-alanine, thymine => 3-aminoisobutanoate (M00046)

Related pathways
- Fatty acid biosynthesis; Pyrimidine metabolism; Alanine, aspartate and glutamate metabolism; Arginine and proline metabolism; Cyanoamino acid metabolism; Propanoate metabolism; Pantothenate and CoA biosynthesis
